Glyoxylate and dicarboxylate metabolism - Rhodovastum atsumiense
KEGG pathway rap00630
Organism: Rhodovastum atsumiense (Prokaryotes > Bacteria > Alphaproteobacteria > Rhodovastum)
Derived from the reference map by orthology, which does not show that the pathway is active here.
Class: Metabolism > Carbohydrate metabolism

## Glyoxylate cycle (module M00012, complete in this genome)
1. Acetyl-CoA + Oxaloacetate <=> Citrate. Citrate + CoA <=> Acetyl-CoA + H2O + Oxaloacetate (R00351, EC 2.3.3.1). Catalysed by citrate synthase: gltA (RHOA_0629), RHOA_0638.
2. Citrate <=> cis-Aconitate. Citrate <=> cis-Aconitate + H2O (R01325, EC 4.2.1.3). Catalysed by aconitate hydratase: acnA (RHOA_2063).
3. cis-Aconitate <=> Isocitrate. Isocitrate <=> cis-Aconitate + H2O (R01900, EC 4.2.1.3). Catalysed by aconitate hydratase: acnA.
4. Isocitrate => Glyoxylate. Isocitrate <=> Succinate + Glyoxylate (R00479, EC 4.1.3.1). Catalysed by isocitrate/methylisocitrate lyase: aceA (RHOA_2070).
5. Acetyl-CoA + Glyoxylate => (S)-Malate. (S)-Malate + CoA <=> Acetyl-CoA + H2O + Glyoxylate (R00472, EC 2.3.3.9). Catalysed by malate synthase: glcB (RHOA_5298). Alternatively: L-Malyl-CoA <=> Acetyl-CoA + Glyoxylate (R00473, EC 4.1.3.24). Catalysed by malyl-CoA/(S)-citramalyl-CoA lyase: mcl (RHOA_5783). Then: L-Malyl-CoA + H2O <=> (S)-Malate + CoA (R10612). No gene is listed for this reaction.
6. (S)-Malate <=> Oxaloacetate. (S)-Malate + NAD+ <=> Oxaloacetate + NADH + H+ (R00342, EC 1.1.1.37). Catalysed by malate dehydrogenase: mdh (RHOA_1887).

## Ethylmalonyl pathway (module M00373, partly present)
1. Acetyl-CoA => Acetoacetyl-CoA. 2 Acetyl-CoA <=> CoA + Acetoacetyl-CoA (R00238, EC 2.3.1.16, 2.3.1.9). Catalysed by acetyl-CoA C-acetyltransferase: fadA (RHOA_0397), yqeF (RHOA_0500), yqeF (RHOA_1703), thlA (RHOA_2124), yhfS (RHOA_4952), bktB (RHOA_5898), yqeF (RHOA_6056).
2. Acetoacetyl-CoA => (R)-3-Hydroxybutanoyl-CoA. (R)-3-Hydroxybutanoyl-CoA + NADP+ <=> Acetoacetyl-CoA + NADPH + H+ (R01977, EC 1.1.1.36). Catalysed by acetoacetyl-CoA reductase: phaB (RHOA_1701), phaB (RHOA_6055).
3. (R)-3-Hydroxybutanoyl-CoA => Crotonoyl-CoA. (R)-3-Hydroxybutanoyl-CoA <=> Crotonoyl-CoA + H2O (R03027, EC 4.2.1.55). Catalysed by 3-hydroxybutyryl-CoA dehydratase: phaJ (RHOA_2592).
4. Crotonoyl-CoA => (2S)-Ethylmalonyl-CoA. Reaction R09291. No gene is listed for this step.
5. (2S)-Ethylmalonyl-CoA <=> (2R)-Ethylmalonyl-CoA (R09979, EC 5.1.99.1). Catalysed by methylmalonyl-CoA/ethylmalonyl-CoA epimerase: epi (RHOA_2181).
6. (2R)-Ethylmalonyl-CoA => (2S)-Methylsuccinyl-CoA. Reaction R09292. No gene is listed for this step.
7. (2S)-Methylsuccinyl-CoA => 2-Methylfumaryl-CoA. Reaction R09293. No gene is listed for this step.
8. 2-Methylfumaryl-CoA => L-erythro-3-Methylmalyl-CoA. L-erythro-3-Methylmalyl-CoA <=> 2-Methylfumaryl-CoA + H2O (R05076, EC 4.2.1.148). Catalysed by 2-methylfumaryl-CoA hydratase: mch (RHOA_5786).
9. L-erythro-3-Methylmalyl-CoA => Propanoyl-CoA + Glyoxylate. Propanoyl-CoA + Glyoxylate <=> L-erythro-3-Methylmalyl-CoA (R00934, EC 4.1.3.24). Catalysed by malyl-CoA/(S)-citramalyl-CoA lyase: mcl.
10. Glyoxylate <=> L-Malyl-CoA. Reaction R00473 (mcl), as in step 5 of module M00012.
11. L-Malyl-CoA => (S)-Malate. Reaction R10612. No gene is listed for this step.
12. From the product of step 9: Propanoyl-CoA => (S)-Methylmalonyl-CoA. Reaction R01859. No gene is listed for this step.
13. (S)-Methylmalonyl-CoA => (R)-Methylmalonyl-CoA. (R)-Methylmalonyl-CoA <=> (S)-Methylmalonyl-CoA (R02765, EC 5.1.99.1). Catalysed by methylmalonyl-CoA/ethylmalonyl-CoA epimerase: epi.
14. (R)-Methylmalonyl-CoA <=> Succinyl-CoA (R00833, EC 5.4.99.2). Catalysed by methylmalonyl-CoA mutase: RHOA_2173, scpA (RHOA_2174).

## Further reactions
* D-Ribulose 1,5-bisphosphate => 2-Phosphoglycolate + 3-Phospho-D-glycerate. D-Ribulose 1,5-bisphosphate + Oxygen <=> 3-Phospho-D-glycerate + 2-Phosphoglycolate (R03140, EC 4.1.1.39). Catalysed by ribulose-bisphosphate carboxylase large chain: cbbL (RHOA_3284); ribulose-bisphosphate carboxylase small chain: cbbS (RHOA_3283), cbbS (RHOA_3547).
* 2-Phosphoglycolate => Glycolate. 2-Phosphoglycolate + H2O <=> Glycolate + Orthophosphate (R01334, EC 3.1.3.18). Catalysed by phosphoglycolate phosphatase: RHOA_0141, cbbZ (RHOA_0832), RHOA_1918.
* Glycolate + Oxygen <=> Glyoxylate + Hydrogen peroxide (R00475, EC 1.1.3.15). Catalysed by glycolate dehydrogenase FAD-linked subunit: glcD (RHOA_5994); glycolate dehydrogenase FAD-binding subunit: RHOA_5993; glycolate dehydrogenase iron-sulfur subunit: glcF (RHOA_5991).
* Hydrogen peroxide => Oxygen. 2 Hydrogen peroxide <=> Oxygen + 2 H2O (R00009, EC 1.11.1.6). Catalysed by catalase: RHOA_0447, katA (RHOA_1317), katE (RHOA_5324).
* Glycine => L-Serine. 5,10-Methylenetetrahydrofolate + Glycine + H2O <=> Tetrahydrofolate + L-Serine (R00945, EC 2.1.2.1). Catalysed by glycine hydroxymethyltransferase: glyA (RHOA_0376), glyA (RHOA_0731).
* Hydroxypyruvate => D-Glycerate. D-Glycerate + NAD+ <=> Hydroxypyruvate + NADH + H+ (R01388, EC 1.1.1.29). Catalysed by glycerate dehydrogenase: hprA (RHOA_6010).
* Glycine => Ammonia. Glycine + Tetrahydrofolate + NAD+ <=> 5,10-Methylenetetrahydrofolate + Ammonia + CO2 + NADH + H+ (R01221, EC 1.4.1.27). Catalysed by glycine cleavage system P protein (glycine dehydrogenase): gcvP (RHOA_1011); dihydrolipoyl dehydrogenase: lpdA (RHOA_1184), lpd (RHOA_1882), lpd (RHOA_6052); glycine cleavage system T protein (aminomethyltransferase): RHOA_1009; glycine cleavage system H protein: gcvH (RHOA_1010).
* Formate <=> CO2. Formate + NAD+ <=> H+ + CO2 + NADH (R00519, EC 1.17.1.9). Catalysed by formate dehydrogenase major subunit: RHOA_PA0162; formate dehydrogenase iron-sulfur subunit: RHOA_PA0163; formate dehydrogenase subunit delta: RHOA_PA0161; formate dehydrogenase subunit gamma: RHOA_PA0164.
* Glycolate => Glyoxylate. Glycolate + Acceptor <=> Glyoxylate + Reduced acceptor (R00476, EC 1.1.99.14). Catalysed by glycolate dehydrogenase FAD-linked subunit: glcD; glycolate dehydrogenase FAD-binding subunit: RHOA_5993; glycolate dehydrogenase iron-sulfur subunit: glcF.
* Glycolate <=> Glyoxylate. Glycolate + NAD+ <=> Glyoxylate + NADH + H+ (R00717, EC 1.1.1.29). Catalysed by glycerate dehydrogenase: hprA.
* L-Glutamate => L-Glutamine. ATP + L-Glutamate + Ammonia <=> ADP + Orthophosphate + L-Glutamine (R00253, EC 6.3.1.2). Catalysed by glutamine synthetase: glnA (RHOA_3156).
* L-Glutamine + 2-Oxoglutarate => L-Glutamate. 2 L-Glutamate + 2 Oxidized ferredoxin <=> L-Glutamine + 2-Oxoglutarate + 2 Reduced ferredoxin + 2 H+ (R00021, EC 1.4.7.1). Catalysed by glutamate synthase (ferredoxin): gltB (RHOA_6235).
* Hydroxypyruvate <=> 2-Hydroxy-3-oxopropanoate (R01394, EC 5.3.1.22). Catalysed by hydroxypyruvate isomerase: RHOA_6177.
* D-Glycerate <=> 2-Hydroxy-3-oxopropanoate. D-Glycerate + NAD+ <=> 2-Hydroxy-3-oxopropanoate + NADH + H+ (R01745, EC 1.1.1.60). Catalysed by 2-hydroxy-3-oxopropionate reductase: glxR (RHOA_2740).
* D-Glycerate <=> 2-Hydroxy-3-oxopropanoate. D-Glycerate + NADP+ <=> 2-Hydroxy-3-oxopropanoate + NADPH + H+ (R01747, EC 1.1.1.60). Catalysed by 2-hydroxy-3-oxopropionate reductase: glxR.
* D-Glycerate => 2-Phospho-D-glycerate. D-Glycerate + ATP <=> 2-Phospho-D-glycerate + ADP (R08572, EC 2.7.1.165). Catalysed by glycerate 2-kinase: garK (RHOA_PC0186); glycerate 2-kinase: ttuD (RHOA_2739).
* Acetate => Acetyl-CoA. ATP + Acetate + CoA <=> AMP + Diphosphate + Acetyl-CoA (R00235, EC 6.2.1.1). Catalysed by acetyl-CoA synthetase: acs (RHOA_1841), acsA (RHOA_2126).
* 4-Hydroxy-2-oxoglutarate <=> Pyruvate + Glyoxylate (R00470, EC 4.1.3.42). Catalysed by 2-dehydro-3-deoxyphosphogluconate aldolase / (4S)-4-hydroxy-2-oxoglutarate aldolase: RHOA_5296, eda (RHOA_6065).
* N-Formylderivatives => Formate. Formamide + H2O <=> Formate + Ammonia (R00524, EC 3.5.1.49). Catalysed by formamidase: fmdA (RHOA_2699).
* N-Formylderivatives => Formate. 10-Formyltetrahydrofolate + H2O <=> Formate + Tetrahydrofolate (R00944, EC 3.5.1.10). Catalysed by formyltetrahydrofolate deformylase: purU (RHOA_2528), purU (RHOA_5691).
* meso-Tartaric acid <=> 2-Hydroxy-3-oxosuccinate. meso-Tartaric acid + NAD+ <=> 2-Hydroxy-3-oxosuccinate + NADH + H+ (R02545, EC 1.1.1.93). Catalysed by tartrate dehydrogenase/decarboxylase / D-malate dehydrogenase: dmlA (RHOA_5914).
* (R,R)-Tartaric acid <=> 2-Hydroxy-3-oxosuccinate. (R,R)-Tartaric acid + NAD+ <=> 2-Hydroxy-3-oxosuccinate + NADH + H+ (R06180, EC 1.1.1.93). Catalysed by tartrate dehydrogenase/decarboxylase / D-malate dehydrogenase: dmlA.

## Modules complete in this genome
* Glyoxylate cycle (M00012)
* Glycine cleavage system (M00621)
